Organism: Ictidomys tridecemlineatus
Source: Rat Genome Database Pathway Ontology annotations
Evidence codes: ISO sequence orthology

Genes annotated directly (2):
- Fgf2 (fibroblast growth factor 2): ISO PMID:23478040
- Fgfr1 (fibroblast growth factor receptor 1): ISO PMID:23478040

Pathway: ceric oxide nanoparticle response pathway
A pathway triggered by exposure to cerium oxide nanoparticles, also known as nanoceria. Like other nanoparticles, nanoceria has a broad range of applications. A peculiar feature is the anti-oxidant property; by catalytically reacting with superoxide and hydrogen peroxide, it mimics the activities of superoxide dismutase and catalase enzymes. In addition, beneficial effects on cell differentiation and dopamine production have been shown. However, toxic effects have also been demonstrated.
Identifier: PW:0001439
Synonyms: cerium oxide nanoparticle response pathway
Parent terms: is a nanomaterial response pathway
